Vitamin B2 metabolism in Roseburia intestinalis ERR2221171
Subsystem of AGORA2 Roseburia intestinalis ERR2221171, a genome-scale metabolic model of Roseburia intestinalis ERR2221171, version 2.01. It holds 10 reactions and 10 genes.

1. 3,4-Dihydroxy-2-butanone-4-phosphate synthase (DB4PS), EC 4.1.99.12
   D-ribulose 5-phosphate(2-) => 3,4-dihydroxy-2-butanone 4-phosphate + Formate + H+  (cytosol)
   Genes: ERR2221171.contigs.RAST.CDS.2282 and ERR2221171.contigs.RAST.CDS.2282

2. riboflavin synthase (RBFSa), EC 2.5.1.9
   4-(1-D-Ribitylamino)-5-aminouracil + 3,4-dihydroxy-2-butanone 4-phosphate => 6,7-Dimethyl-8-(1-D-ribityl)lumazine + 2 H2O + phosphate  (cytosol)
   Genes: ERR2221171.contigs.RAST.CDS.2283

3. riboflavin synthase (RBFSb), EC 2.5.1.9
   2 6,7-Dimethyl-8-(1-D-ribityl)lumazine => 4-(1-D-Ribitylamino)-5-aminouracil + Riboflavin  (cytosol)
   Genes: ERR2221171.contigs.RAST.CDS.2281

4. Riboflavin Kinase (RBFK), EC 2.7.1.26
   ATP + Riboflavin => ADP + FMN + H+  (cytosol)
   Genes: ERR2221171.contigs.RAST.CDS.2564 and ERR2221171.contigs.RAST.CDS.2564

5. FMN Adenylyltransferase (FMNAT), EC 2.7.7.2
   ATP + FMN + H+ => FAD + Diphosphate  (cytosol)
   Genes: ERR2221171.contigs.RAST.CDS.2564 and ERR2221171.contigs.RAST.CDS.2564

6. GTP cyclohydrolase II (GTPCII), EC 3.5.4.25
   GTP + 3 H2O => 2,5-Diamino-6-hydroxy-4-(5-phosphoribosylamino)-pyrimidine + Formate + 2 H+ + Diphosphate  (cytosol)
   Genes: ERR2221171.contigs.RAST.CDS.2282

7. diaminohydroxyphosphoribosylaminopyrimidine deaminase (DHPPDA), EC 3.5.4.26
   2,5-Diamino-6-hydroxy-4-(5-phosphoribosylamino)-pyrimidine + H2O + H+ => 5-Amino-6-(5-phosphoribosylamino)uracil + Ammonium  (cytosol)
   Genes: ERR2221171.contigs.RAST.CDS.2280 and ERR2221171.contigs.RAST.CDS.2280

8. 5-amino-6-(5-phosphoribosylamino)uracil reductase (APRAUR), EC 1.1.1.193
   5-Amino-6-(5-phosphoribosylamino)uracil + H+ + NADPH => 5-Amino-6-(5-phosphoribitylamino)uracil + NADP+  (cytosol)
   Genes: ERR2221171.contigs.RAST.CDS.2280

9. GTP diphosphokinase (GTPDPK), EC 2.7.6.5
   ATP + GTP => AMP + Guanosine 3-diphosphate 5-triphosphate + H+  (cytosol)
   Genes: ERR2221171.contigs.RAST.CDS.1137 or (ERR2221171.contigs.RAST.CDS.3916 or ERR2221171.contigs.RAST.CDS.2020 or ERR2221171.contigs.RAST.CDS.788)

10. 5-Nucleotidase (dTMP) (NTD5_a), EC 3.1.3.35, 3.1.3.5, 3.1.3.89
   H2O + NMN => phosphate + N-Ribosylnicotinamide  (cytosol)
   Genes: ERR2221171.contigs.RAST.CDS.3723